TNFSF15: predicted functional interactions
Reactome functional interaction network. Organism: Homo sapiens.

TNFSF15 has a predicted functional interaction (classifier score) with NFKB1 (0.89).